FMN biosynthesis in Actinotalea fermentans

Class: Cofactor biosynthesis. Proteins placed by automatic annotation (unreviewed entries).

Sub-pathway: FMN from riboflavin (ATP route)
Step 1 of 1: riboflavin kinase (EC 2.7.1.26); FAD synthase (EC 2.7.7.2). Genes: AFE02nite_10440 (A0A511YVU3)
  riboflavin + ATP = FMN + ADP + H(+) [RHEA:14357]
  FMN + ATP + H(+) = FAD + diphosphate [RHEA:17237]
